Organism: Cryobacterium arcticum. Proteins placed by automatic annotation (unreviewed entries).

Sub-pathway: phenylpyruvate from prephenate
Step 1 of 1: prephenate dehydratase (EC 4.2.1.51). Genes: PA27867_0189 (A0A1B1BF59), CTB96_07820 (A0A317ZT07)
  prephenate + H(+) = 3-phenylpyruvate + CO2 + H2O [RHEA:21648]

Pathway: L-phenylalanine biosynthesis (amino-acid biosynthesis) in Cryobacterium arcticum.
